DNA replication in Fistulifera solaris

Class: Genetic information processing. Proteins placed by automatic annotation (unreviewed entries).

Member: ribonucleoside-diphosphate reductase (EC 1.17.4.1). Genes: FisN_2Lh595 (A0A1Z5JAQ3), FisN_1Hh202 (A0A1Z5JET5), FisN_2Hh595 (A0A1Z5JI96), FisN_1Lh202 (A0A1Z5K4G5)
  a 2'-deoxyribonucleoside 5'-diphosphate + [thioredoxin]-disulfide + H2O = a ribonucleoside 5'-diphosphate + [thioredoxin]-dithiol [RHEA:23252]
